MapMan bin: Cell wall organisation > cellulose > cellulose synthase complex (CSC) > CSC trafficking > regulatory protein *(SHOU4)
Species: Solanum tuberosum
Database: MapMan bin assignment (Mercator4 v7, UniTato)
Identifier: 21.1.1.3.1
Parent bin: Cell wall organisation > cellulose > cellulose synthase complex (CSC) > CSC trafficking

Genes assigned to this bin (3):
- Soltu.DM.12G020550
- Soltu.DM.12G020560
- Soltu.DM.03G037740
